A KEGG organism pathway
Organism: Chryseotalea sp. WA131a (Prokaryotes > Bacteria > Bacteroidota > Chryseotalea)
Projected from a reference pathway through KEGG orthologs, so not all of it need apply to this organism.
Only part of this genome's gene assignments is listed here.

Reactions:
* 15-cis-Phytoene => all-trans-Phytofluene. 15-cis-Phytoene + Acceptor <=> all-trans-Phytofluene + Reduced acceptor (R09692, EC 1.3.99.28, 1.3.99.29, 1.3.99.31). Catalysed by phytoene desaturase: crtI (KA713_06920).
* all-trans-Phytofluene => all-trans-zeta-Carotene. all-trans-Phytofluene + Acceptor <=> all-trans-zeta-Carotene + Reduced acceptor (R04787, EC 1.3.99.28, 1.3.99.29, 1.3.99.31). Catalysed by phytoene desaturase: crtI.
* all-trans-zeta-Carotene => all-trans-Neurosporene. all-trans-zeta-Carotene + Reduced acceptor + Oxygen <=> all-trans-Neurosporene + 2 H2O + Acceptor (R04798, EC 1.3.99.26, 1.3.99.28, 1.3.99.31). Catalysed by phytoene desaturase: crtI.
* all-trans-Neurosporene => Lycopene. all-trans-Neurosporene + Reduced acceptor + Oxygen <=> Lycopene + Acceptor + 2 H2O (R04800, EC 1.3.99.26, 1.3.99.31). Catalysed by phytoene desaturase: crtI.

This pathway is Carotenoid biosynthesis - Chryseotalea sp. WA131a.
KEGG pathway chrw00906
Class: Metabolism > Metabolism of terpenoids and polyketides
